# Selenocompound metabolism - Xanthomonas euroxanthea
KEGG pathway xeu00450
Organism: Xanthomonas euroxanthea (Prokaryotes > Bacteria > other Gammaproteobacteria > Xanthomonas)
Derived from the reference map by orthology, which does not show that the pathway is active here.
Class: Metabolism > Metabolism of other amino acids

[Reactions]
* L-Selenocysteine => L-Alanine + Hydrogen selenide. L-Selenocysteine + Reduced acceptor <=> Hydrogen selenide + L-Alanine + Acceptor (R03599, EC 4.4.1.16). Catalysed by cysteine desulfurase / selenocysteine lyase: XSP_002858.
* Selenate => Adenylyl selenate. ATP + Selenate <=> Diphosphate + Adenylyl selenate (R04929, EC 2.7.7.4). Catalysed by bifunctional enzyme CysN/CysC: cysN (XSP_003159); sulfate adenylyltransferase subunit 2: cysD (XSP_003160).
* Se-Methyl-L-selenocysteine => Methaneselenol. Se-Methyl-L-selenocysteine + H2O <=> Pyruvate + Ammonia + Methaneselenol (R09366, EC 4.4.1.1). Catalysed by cystathionine gamma-lyase: XSP_003424.
* L-Selenocysteine => L-Selenocystathionine. O-Phosphorylhomoserine + L-Selenocysteine <=> L-Selenocystathionine + Orthophosphate (R04944, EC 2.5.1.48). Catalysed by cystathionine gamma-synthase: XSP_002955.
* Selenohomocysteine => L-Selenomethionine. Selenohomocysteine + 5-Methyltetrahydropteroyltri-L-glutamate <=> L-Selenomethionine + Tetrahydropteroyltri-L-glutamate (R09365, EC 2.1.1.13, 2.1.1.14). Catalysed by 5-methyltetrahydrofolate--homocysteine methyltransferase: metH (XSP_001626), XSP_001627; 5-methyltetrahydropteroyltriglutamate--homocysteine methyltransferase: XSP_000337.
* L-Selenomethionine => Methaneselenol. L-Selenomethionine + H2O <=> Methaneselenol + Ammonia + 2-Oxobutanoate (R04770, EC 4.4.1.1). Catalysed by cystathionine gamma-lyase: XSP_003424.
* L-Selenomethionine => Selenomethionyl-tRNA(Met). ATP + L-Selenomethionine + tRNA(Met) <=> AMP + Diphosphate + Selenomethionyl-tRNA(Met) (R04773, EC 6.1.1.10). Catalysed by methionyl-tRNA synthetase: metG (XSP_001420).
* L-Selenocysteine => L-Selenocystathionine. O-Succinyl-L-homoserine + L-Selenocysteine <=> L-Selenocystathionine + Succinate (R04946, EC 2.5.1.48). Catalysed by cystathionine gamma-synthase: XSP_002955.
* Selenite => Hydrogen selenide. Hydrogen selenide + 3 NADP+ + 3 H2O <=> Selenite + 3 NADPH + 5 H+ (R03596, EC 1.8.1.9). Catalysed by thioredoxin reductase (NADPH): XSP_001196, trxB (XSP_002098).
* Methylselenic acid => Methaneselenol. 2 NADPH + 2 H+ + Methylselenic acid <=> 2 NADP+ + 2 H2O + Methaneselenol (R09372, EC 1.8.1.9). Catalysed by thioredoxin reductase (NADPH): XSP_001196, trxB.

[Compounds on the reference map, across all species]
Protein; L-Alanine; Hydrogen selenide; Dimethyl selenide; Selenophosphoric acid; L-Selenomethionine; Selenomethionyl-tRNA(Met); Selenite; Adenylyl selenate; L-Selenocysteine; Se-Methyl-L-selenocysteine; Se-Methylselenomethionine; gamma-Glutamyl-Se-methylselenocysteine; Selenate; Selenohomocysteine; L-Selenocystathionine; Methaneselenol; L-Seryl-tRNA(Sec); L-Selenocysteinyl-tRNA(Sec); O-Phosphoseryl-tRNA(Sec); Selenodiglutathione; Glutathioselenol; Trimethylselenonium; 1-Methylseleno-N-acetyl-D-galactosamine; Methylselenic acid; Methylselenopyruvate; Methylselenocysteine Se-oxide
